Organism: Thermoactinomyces intermedius. Proteins placed by automatic annotation (unreviewed entries).

Sub-pathway: 5-aminolevulinate from L-glutamyl-tRNA(Glu)
Step 1 of 2: glutamyl-tRNA reductase (EC 1.2.1.70). Genes: hemA (I8U20_04320, A0A8I1DBM7)
  (S)-4-amino-5-oxopentanoate + tRNA(Glu) + NADP(+) = L-glutamyl-tRNA(Glu) + NADPH + H(+) [RHEA:12344]
Step 2 of 2: glutamate-1-semialdehyde 2,1-aminomutase (EC 5.4.3.8). Genes: hemL (I8U20_04290, A0A8I1AB09), hemL (I8U20_12530, A0A8I1DFL8)
  (S)-4-amino-5-oxopentanoate = 5-aminolevulinate [RHEA:14265]

Sub-pathway: coproporphyrinogen-III from 5-aminolevulinate
Step 1 of 4: porphobilinogen synthase (EC 4.2.1.24). Genes: hemB (I8U20_04295, A0A8I1A4W4)
  2 5-aminolevulinate = porphobilinogen + 2 H2O + H(+) [RHEA:24064]
Step 4 of 4: uroporphyrinogen decarboxylase (EC 4.1.1.37). Genes: hemE (I8U20_11910, A0A8I1A7U4)
  uroporphyrinogen III + 4 H(+) = coproporphyrinogen III + 4 CO2 [RHEA:19865]

Pathway: protoporphyrin-IX biosynthesis (porphyrin-containing compound metabolism) in Thermoactinomyces intermedius.
